Organism: Rattus norvegicus (translated from human by orthology)
Evidence: text mining, prediction, high-throughput screens or automatic expansion of pathway diagrams; not curated as such by hand

Text-mined or predicted regulation:
- Transcription factors without a cited paper, each regulates transcription of [this gene product]: A6JMJ5, Batf, Bcl11a, Chd2, E2f6, Ebf1, Mef2a, Nfkb1, Pax5, Six5, Sp1, Spi1, Tbp, Tcf12, Yy1, Zeb1 [ENCODE-distal]; Egr1 [ENCODE-distal, PAZAR, DoRothEA confidence D]; Hnf4a, Tal1, Tfap2c [PAZAR, DoRothEA confidence D]; Rfx2 [ReMap, DoRothEA confidence D]

Target: Rsph1
Identifier: A0A9K3Y812